Glutathione biosynthesis in Tropicibacter naphthalenivorans

Class: Sulfur metabolism. Proteins placed by automatic annotation (unreviewed entries).

Sub-pathway: glutathione from L-cysteine and L-glutamate
Step 2 of 2: glutathione synthase (EC 6.3.2.3). Genes: gshB (TRN7648_02109, A0A0P1GB24)
  gamma-L-glutamyl-L-cysteine + glycine + ATP = glutathione + ADP + phosphate + H(+) [RHEA:13557]
